Picrophilus torridus DSM 9790
=============================

Carbohydrate-active enzymes of this genome, by CAZy family (locus or protein name [GenBank protein]).
Taxonomy ID: 263820
Lineage: cellular organisms; Archaea; Methanobacteriati; Thermoplasmatota; Thermoplasmata; Thermoplasmatales; Picrophilaceae; Picrophilus; Picrophilus torridus
Glycoside Hydrolases (GH) in 14 proteins; GlycosylTransferases (GT) in 24 proteins; Carbohydrate Esterases (CE) in 1 proteins; Carbohydrate-Binding Modules (CBM) in 1 proteins

GH1
  PTO1259 [AAT43844.1]
  β-galactosidase (PTO1453) [AAT44038.1]
GH3
  PTO0020 [AAT42605.1]
GH5
  PTO1452 [AAT44037.1]
GH13
  PTO0068 [AAT42653.1]
  trehalose synthase (PTO0069) [AAT42654.1]
GH15
  glucoamylase (PTO1492) [AAT44077.1]
  PTO0365 [AAT42950.1]
  PTO0598 [AAT43183.1]
GH31
  α-glucosidase (AglA; PTO0092) [AAT42677.1]
GH38
  α-mannosidase (ManA;PTO0091) [AAT42676.1]
GH57
  PTO1240 [AAT43825.1]
GH171
  PTO0022 [AAT42607.1]
GT2
  PTO0968 [AAT43553.1]
  PTO0314 [AAT42899.1]
  PTO1343 [AAT43928.1]
  PTO0301 [AAT42886.1]
  PTO1478 [AAT44063.1]
  PTO0117 [AAT42702.1]
  PTO0305 (probable fragment) [AAT42890.1]
  PTO1533 [AAT44118.1]
  PTO0327 (probable fragment) [AAT42912.1]
  PTO0268 [AAT42853.1]
  PTO0302 [AAT42887.1]
  PTO1168 [AAT43753.1]
GT4
  PTO1239 [AAT43824.1]
  PTO0304 [AAT42889.1]
  PTO0315 [AAT42900.1]
  PTO0274 [AAT42859.1]
  PTO0313 (probable fragment) [AAT42898.1]
  PTO0303 [AAT42888.1]
  PTO0321 [AAT42906.1]
  PTO0298 [AAT42883.1]
  PTO0295 [AAT42880.1]
GT20
  PTO1209 [AAT43794.1]
GT66
  PTO0785 (fragment) [AAT43370.1]
GTnc
  PTO1165 [AAT43750.1]
CE9
  PTO0013 [AAT42598.1]
CBM48+GH13
  PTO0067 [AAT42652.1]